Organism: Thiorhodococcus mannitoliphagus. Proteins placed by automatic annotation (unreviewed entries).

Member: UDP-N-acetylmuramate L-alanyl-gamma-D-glutamyl-meso-2,6-diaminoheptanedioate ligase (EC 6.3.2.45). Genes: mpl (G3480_05860, A0A6P1DUX3)
  UDP-N-acetyl-alpha-D-muramate + L-alanyl-gamma-D-glutamyl-meso-2,6-diaminopimelate + ATP = UDP-N-acetyl-alpha-D-muramoyl-L-alanyl-gamma-D-glutamyl-meso-2,6-diaminopimelate + ADP + phosphate + H(+) [RHEA:29563]
Other members. Genes: nagZ (G3480_10690, A0A6P1DXB9)

Pathway: peptidoglycan recycling (cell wall biogenesis) in Thiorhodococcus mannitoliphagus.
